# Photosynthesis > photophosphorylation > photosystem I > PS-I complex

Organism: Gossypium hirsutum
Source: MapMan bin assignment (PLAZA 5.0)

Photosynthesis > photophosphorylation > photosystem I > PS-I complex > component PsaJ (3):
Gohir.D06G113625 Gohir.D12G108100 Gohir.A12G229532

Photosynthesis > photophosphorylation > photosystem I > PS-I complex > component PsaK (2):
Gohir.A03G216800 Gohir.D02G238400

Photosynthesis > photophosphorylation > photosystem I > PS-I complex > component PsaL (4):
- Gohir.D07G168100
- Gohir.D07G094300
- Gohir.A07G160500
- Gohir.A07G089500

Photosynthesis > photophosphorylation > photosystem I > PS-I complex > component PsaN (3):
Gohir.D11G230800, Gohir.A05G384500, Gohir.A11G226800

Photosynthesis > photophosphorylation > photosystem I > PS-I complex > component PsaO (3):
Gohir.A05G079200, Gohir.D05G082100, Gohir.D07G115000

Photosynthesis > photophosphorylation > photosystem I > PS-I complex > component PsaC (6):
- Gohir.1Z049631
- Gohir.A02G134400
- Gohir.A09G017925
- Gohir.A09G046200
- Gohir.D06G133600
- Gohir.D08G077250

Photosynthesis > photophosphorylation > photosystem I > PS-I complex > component PsaD (7):
- Gohir.A02G031301
- Gohir.A08G066200
- Gohir.1Z049558
- Gohir.D08G074900
- Gohir.D12G004300
- Gohir.A12G004600
- Gohir.D02G038100

Photosynthesis > photophosphorylation > photosystem I > PS-I complex > component PsaE (6):
Gohir.D07G208800 Gohir.D11G141200 Gohir.D08G056700 Gohir.A11G135000 Gohir.A08G046200 Gohir.A07G202600

Photosynthesis > photophosphorylation > photosystem I > PS-I complex > component PsaF (4):
Gohir.A05G143600, Gohir.A06G138900, Gohir.D05G145900, Gohir.D06G146300

Photosynthesis > photophosphorylation > photosystem I > PS-I complex > component PsaG (3):
- Gohir.A04G001100
- Gohir.A13G128600
- Gohir.D13G132000

Photosynthesis > photophosphorylation > photosystem I > PS-I complex > component PsaH (2):
Gohir.A05G131700, Gohir.D05G131200

Photosynthesis > photophosphorylation > photosystem I > PS-I complex > component PsaI (4):
- Gohir.D06G105100
- Gohir.1Z050366
- Gohir.A07G163663
- Gohir.D06G120350

Identifier: 1.1.4.2
Parent bin: Photosynthesis > photophosphorylation > photosystem I
Child terms with annotated genes: Photosynthesis > photophosphorylation > photosystem I > PS-I complex > component PsaJ (3); Photosynthesis > photophosphorylation > photosystem I > PS-I complex > component PsaK (2); Photosynthesis > photophosphorylation > photosystem I > PS-I complex > component PsaL (4); Photosynthesis > photophosphorylation > photosystem I > PS-I complex > component PsaN (3); Photosynthesis > photophosphorylation > photosystem I > PS-I complex > component PsaO (3); Photosynthesis > photophosphorylation > photosystem I > PS-I complex > component PsaC (6); Photosynthesis > photophosphorylation > photosystem I > PS-I complex > component PsaD (7); Photosynthesis > photophosphorylation > photosystem I > PS-I complex > component PsaE (6); Photosynthesis > photophosphorylation > photosystem I > PS-I complex > component PsaF (4); Photosynthesis > photophosphorylation > photosystem I > PS-I complex > component PsaG (3); Photosynthesis > photophosphorylation > photosystem I > PS-I complex > component PsaH (2); Photosynthesis > photophosphorylation > photosystem I > PS-I complex > component PsaI (4)
